Nitrogen metabolism in Yeguia hominis
Subsystem of 2763662.3 (emmamglass/ProbioticsAndWomensHealth), a genome-scale metabolic model of Yeguia hominis. It holds 5 reactions and 11 genes.
The model file names no subsystems; reactions are grouped by the subsystem or pathway that their identifiers have in BiGG, VMH, KEGG or MetaCyc, so a group may be only a fragment of its pathway.
The model names genes by KEGG entries, such as ruk:A4V00_15090. These are probably homologs, not this organism's own genes.

1. ATP:carbamate phosphotransferase, EC 2.7.2.2
   Carbamate + ATP ⇌ ADP + Carbamoylphosphate  (cytosol)
   Genes: ruk:A4V00_15090 or haxi:HAALTHF_04080n or ruk:A4V00_15095

2. reduced ferredoxin:dinitrogen oxidoreductase (ATP-hydrolysing), EC 1.18.6.1
   N2 + 16 H2O + 16 ATP + 8 Reducedferredoxin ⇌ 16 ADP + 16 Phosphate + 2 NH3 + 6 H+ + 8 Oxidizedferredoxin + H2  (cytosol)
   Genes: mig:Metig_1207 or fva:FV113G1_32030 or csr:Cspa_c30750

3. ethylnitronate:oxygen 2-oxidoreductase (nitrite-forming), EC 1.13.12.16
   Ethylnitronate + O2 + H+ + FMNH2 ⇌ H2O + FMN + Acetaldehyde + Nitrite  (cytosol)
   Genes: abut:Ami103574_14870

4. ammonium-hydroxide:NADP+ oxidoreductase, EC 1.7.1.4
   Nitrite + 3 NADH + 4 H+ → NH4OH + H2O + 3 NAD  (cytosol)
   Genes: dal:Dalk_2354 or daf:Desaf_3076

5. Hydroxylamine Reductase (Nadh), EC 1.7.1.10, 1.7.99.1
   Hydroxylamine + NADH + 2 H+ → H2O + NAD + NH3  (cytosol)
   Genes: css:Cst_c10680 or cpy:Cphy_2846